MapMan bin: Protein biosynthesis > translation initiation > mRNA loading > eIF4F mRNA unwinding complex
Species: Brassica napus
Database: MapMan bin assignment (PLAZA 5.0)
Identifier: 17.4.2.3
Parent bin: Protein biosynthesis > translation initiation > mRNA loading
Child terms with annotated genes: Protein biosynthesis > translation initiation > mRNA loading > eIF4F mRNA unwinding complex > component eIF4E (7); Protein biosynthesis > translation initiation > mRNA loading > eIF4F mRNA unwinding complex > component eIF4G (3)

Protein biosynthesis > translation initiation > mRNA loading > eIF4F mRNA unwinding complex > component eIF4E (7):
- A01p10070
- A07p10550
- A08p13460
- A09p36820
- C01p11890
- C05p28380
- C07p16160

Protein biosynthesis > translation initiation > mRNA loading > eIF4F mRNA unwinding complex > component eIF4G (3):
A04p01770, C04p32490, C06p25420
